# DNA damage response > base excision repair (BER) > uracil repair DNA glycosylase (UNG)

Organism: Zea mays
Source: MapMan bin assignment (PLAZA 5.0)

Genes assigned to this bin (1):
- LOC100284406 (uracil-DNA glycosylase)

Identifier: 14.5.9
Parent bin: DNA damage response > base excision repair (BER)
